One subsystem of EMBL GEMs Dechloromonas denitrificans ATCC BAA 841, a genome-scale metabolic model of Dechloromonas denitrificans ATCC BAA 841: 76 reactions and 4 genes.
The model file names no subsystems; reactions are grouped by the subsystem or pathway that their identifiers have in BiGG, VMH, KEGG or MetaCyc, so a group may be only a fragment of its pathway.

- D-Glycerate 2-phosphate [extracellular space] <=> D-Glycerate 2-phosphate [periplasm]. D Glycerate 2 phosphate transport via diffusion extracellular to periplasm, encoded by WP_066884967.1.
- 3 Hydroxyphenylacetic acid [extracellular space] <=> 3 Hydroxyphenylacetic acid [periplasm]. 3 hydroxyphenylacetic acid transport via diffusion extracellular to periplasm, encoded by WP_066884967.1.
- 3-Phospho-D-glycerate [extracellular space] <=> 3-Phospho-D-glycerate [periplasm]. 3 Phospho D glycerate transport via diffusion extracellular to periplasm, encoded by WP_066884967.1.
- Cis-Aconitate [extracellular space] <=> Cis-Aconitate [periplasm]. Cisaconitat transport via diffusion extracellular to periplasm, encoded by WP_066884967.1.
- Acetate [extracellular space] <=> Acetate [periplasm]. Acetate transport via diffusion (extracellular to periplasm), encoded by WP_083518237.1 or WP_088178945.1.
- Adenine [extracellular space] <=> Adenine [periplasm]. Adenine transport via diffusion (extracellular to periplasm), no gene assigned.
- D-Alanyl-D-alanine [extracellular space] <=> D-Alanyl-D-alanine [periplasm]. D-alanyl-D-alanine (DalaDala) transport via diffusion (extracellular to periplasm), no gene assigned.
- L-Arginine [extracellular space] <=> L-Arginine [periplasm]. L-arginine transport via diffusion (extracellular to periplasm), no gene assigned.
- Arsenite [extracellular space] <=> Arsenite [periplasm]. Arsenite transport via diffusion (extracellular to periplasm), no gene assigned.
- L-Aspartate [extracellular space] <=> L-Aspartate [periplasm]. L-aspartate transport via diffusion (extracellular to periplasm), no gene assigned.
- Butanesulfonate [extracellular space] <=> Butanesulfonate [periplasm]. Butanesulfonate transport via diffusion (extracellular to periplasm), encoded by WP_083518237.1 or WP_088178945.1.
- Butyrate (n-C4:0) [extracellular space] <=> Butyrate (n-C4:0) [periplasm]. Butyrate transport via diffusion (extracellular to periplasm), encoded by WP_083518237.1 or WP_088178945.1.
- Calcium [extracellular space] <=> Calcium [periplasm]. Calcium (Ca+2) transport via diffusion (extracellular to periplasm) (EC 3.6.3.8), encoded by WP_083518237.1 or WP_088178945.1.
- Cadmium [extracellular space] <=> Cadmium [periplasm]. Cadmium (Cd+2) transport via diffusion (extracellular to periplasm), encoded by WP_083518237.1 or WP_088178945.1.
- Cellobiose [extracellular space] <=> Cellobiose [periplasm]. Cellobiose transport transport via diffusion extracellular to periplasm, encoded by WP_066884967.1.
- Cellobiose [periplasm] => Cellobiose [cytosol]. Cellobiose transport via permease, no gene assigned.
- Chloride [extracellular space] <=> Chloride [periplasm]. Chloride (Cl-1) transport via diffusion (extracellular to periplasm), encoded by WP_083518237.1 or WP_088178945.1.
- CO2 [extracellular space] <=> CO2 [periplasm]. CO2 transport via diffusion (extracellular to periplasm), encoded by WP_083518237.1 or WP_088178945.1.
- Co2+ [extracellular space] <=> Co2+ [periplasm]. Cobalt (Co+2) transport via diffusion (extracellular to periplasm), encoded by WP_083518237.1 or WP_088178945.1.
- Cu2+ [extracellular space] <=> Cu2+ [periplasm]. Copper (Cu+2) transport via diffusion (extracellular to periplasm), encoded by WP_083518237.1 or WP_088178945.1.
- D Arabinose [extracellular space] <=> D Arabinose [periplasm]. D-arabinose transport via diffusion (extracellular to periplasm), encoded by WP_066884967.1.
- Decanoate (n-C10:0) [extracellular space] <=> Decanoate (n-C10:0) [periplasm]. Decanoate transport via diffusion (extracellular to periplasm), no gene assigned.
- Deoxyribose [extracellular space] <=> Deoxyribose [periplasm]. Deoxyribose transport via diffusion extracellular to periplasm, encoded by WP_066884967.1.
- Ethanol [extracellular space] <=> Ethanol [periplasm]. Ethanol transport via diffusion (extracellular to periplasm), encoded by WP_083518237.1 or WP_088178945.1.
- Fe2+ [extracellular space] <=> Fe2+ [periplasm]. Iron (II) transport via diffusion (extracellular to periplasm), encoded by WP_083518237.1 or WP_088178945.1.
- Fe3+ [extracellular space] <=> Fe3+ [periplasm]. Iron (III) transport via diffusion (extracellular to periplasm), encoded by WP_083518237.1 or WP_088178945.1.
- Formamide [extracellular space] <=> Formamide [periplasm]. Formamide transport via diffusion extracellular to periplasm, encoded by WP_066884967.1.
- Formate [extracellular space] <=> Formate [periplasm]. Formate transport via diffusion (extracellular to periplasm), encoded by WP_083518237.1 or WP_088178945.1.
- Fumarate [extracellular space] <=> Fumarate [periplasm]. Fumarate transport via diffusion (extracellular to periplasm), no gene assigned.
- D-Galacturonate [extracellular space] <=> D-Galacturonate [periplasm]. D-galacturonate transport via diffusion (extracellular to periplasm), encoded by WP_083518237.1 or WP_088178945.1.
- D-Gluconate [extracellular space] <=> D-Gluconate [periplasm]. D-gluconate transport via diffusion (extracellular to periplasm), no gene assigned.
- D-Glucose [extracellular space] <=> D-Glucose [periplasm]. Glucose transport via diffusion (extracellular to periplasm), no gene assigned.
- D-Glucuronate [extracellular space] <=> D-Glucuronate [periplasm]. D-glucuronat transport via diffusion (extracellular to periplasm), encoded by WP_083518237.1 or WP_088178945.1.
- L-Glutamate [extracellular space] <=> L-Glutamate [periplasm]. L-glutamate transport via diffusion (extracellular to periplasm), no gene assigned.
- Glycerol [extracellular space] <=> Glycerol [periplasm]. Glycerol transport via diffusion (extracellular to periplasm), encoded by WP_083518237.1 or WP_088178945.1.
- H2O [extracellular space] <=> H2O [periplasm]. H2O transport via diffusion (extracellular to periplasm), encoded by WP_066883411.1 or WP_083518237.1 or WP_088178945.1 (can also be spontaneous).
- Hydrogen sulfide [extracellular space] <=> Hydrogen sulfide [periplasm]. H2s transport via diffusion (extracellular to periplasm), no gene assigned.
- H2 [extracellular space] <=> H2 [periplasm]. Hydrogen transport via diffusion (extracellular to periplasm), encoded by WP_083518237.1 or WP_088178945.1.
- L-Histidine [extracellular space] <=> L-Histidine [periplasm]. L-histidine transport via diffusion (extracellular to periplasm), no gene assigned.
- H+ [extracellular space] <=> H+ [periplasm]. Proton transport via diffusion (extracellular to periplasm), encoded by WP_083518237.1 or WP_088178945.1.
- Hexanoate (n-C6:0) [extracellular space] <=> Hexanoate (n-C6:0) [periplasm]. Hexanoate transport via diffusion (extracellular to periplasm), no gene assigned.
- Hypoxanthine [extracellular space] <=> Hypoxanthine [periplasm]. Hypoxanthine transport via diffusion (extracellular to periplasm), encoded by WP_083518237.1 or WP_088178945.1.
- Isocitrate [extracellular space] <=> Isocitrate [periplasm]. Citrate transport via diffusion extracellular to periplasm, encoded by WP_066884967.1.
- L-Isoleucine [extracellular space] <=> L-Isoleucine [periplasm]. L-isoleucine transport via diffusion (extracellular to periplasm), encoded by WP_083518237.1 or WP_088178945.1.
- Potassium [extracellular space] <=> Potassium [periplasm]. Potassium transport via diffusion (extracellular to periplasm), encoded by WP_083518237.1 or WP_088178945.1.
- L-Leucine [extracellular space] <=> L-Leucine [periplasm]. L-leucine transport via diffusion (extracellular to periplasm), encoded by WP_083518237.1 or WP_088178945.1.
- L-Lysine [extracellular space] <=> L-Lysine [periplasm]. L-lysine transport via diffusion (extracellular to periplasm), encoded by WP_083518237.1 or WP_088178945.1.
- D-Malate [extracellular space] <=> D-Malate [periplasm]. D-Malate transport via diffusion (extracellular to periplasm), no gene assigned.
- Melibiose [extracellular space] <=> Melibiose [periplasm]. Melibiose transport via diffusion (extracellular to periplasm), no gene assigned.
- Methanol [extracellular space] <=> Methanol [periplasm]. Methanol transport via diffusion (extracellular to periplasm), encoded by WP_083518237.1 or WP_088178945.1.
- Magnesium [extracellular space] <=> Magnesium [periplasm]. Magnesium (Mg+2) transport via diffusion (extracellular to periplasm), encoded by WP_083518237.1 or WP_088178945.1.
- Mn2+ [extracellular space] <=> Mn2+ [periplasm]. Manganese (Mn+2) transport via diffusion (extracellular to periplasm), encoded by WP_083518237.1 or WP_088178945.1.
- Molybdate [extracellular space] <=> Molybdate [periplasm]. Molybdate transport via diffusion (extracellular to periplasm), encoded by WP_083518237.1 or WP_088178945.1.
- Methanesulfonate [extracellular space] <=> Methanesulfonate [periplasm]. Methanesulfonate transport via diffusion (extracellular to periplasm), encoded by WP_083518237.1 or WP_088178945.1.
- Sodium [extracellular space] <=> Sodium [periplasm]. Sodium transport via diffusion (extracellular to periplasm), encoded by WP_083518237.1 or WP_088178945.1.
- Ammonium [extracellular space] <=> Ammonium [periplasm]. Ammonia transport via diffusion (extracellular to periplasm), encoded by WP_083518237.1 or WP_088178945.1 (can also be spontaneous).
- Nickel [extracellular space] <=> Nickel [periplasm]. Nickel transport via diffusion (extracellular to periplasm), encoded by WP_083518237.1 or WP_088178945.1.
- Nitrite [extracellular space] <=> Nitrite [periplasm]. Nitrite transport via diffusion (extracellular to periplasm), encoded by WP_083518237.1 or WP_088178945.1.
- Nitrate [extracellular space] <=> Nitrate [periplasm]. Nitrate transport via diffusion (extracellular to periplasm), encoded by WP_083518237.1 or WP_088178945.1.
- Oxaloacetate [extracellular space] <=> Oxaloacetate [periplasm]. Oxaloacetate transport via diffusion extracellular to periplasm (EC 5.3.2.2), encoded by WP_066884967.1.
- Octanoate (n-C8:0) [extracellular space] <=> Octanoate (n-C8:0) [periplasm]. Octanoate transport via diffusion (extracellular to periplasm), no gene assigned.
- Orotate [extracellular space] <=> Orotate [periplasm]. Orotate transport via diffusion (extracellular to periplasm), no gene assigned.
- Phenylacetaldehyde [extracellular space] <=> Phenylacetaldehyde [periplasm]. Phenethylacetaldehyde transport via diffusion (extracellular to periplasm), no gene assigned.
- Phosphate [extracellular space] <=> Phosphate [periplasm]. Phosphate transport via diffusion (extracellular to periplasm), encoded by WP_083518237.1 or WP_088178945.1.
- Propionate (n-C3:0) [extracellular space] <=> Propionate (n-C3:0) [periplasm]. Propionate transport via diffusion, encoded by WP_083518237.1 or WP_088178945.1.
- L-Prolinylglycine [extracellular space] <=> L-Prolinylglycine [periplasm]. L-Prolinylglycine transport via diffusion (extracellular to periplasm), no gene assigned.
- L-Proline [extracellular space] <=> L-Proline [periplasm]. L-proline transport via diffusion (extracellular to periplasm), no gene assigned.
- Pyruvate [extracellular space] <=> Pyruvate [periplasm]. Pyruvate transport via diffusion (extracellular to periplasm), encoded by WP_083518237.1 or WP_088178945.1.
- Raffinose [extracellular space] <=> Raffinose [periplasm]. Raffinose transport transport via diffusion extracellular to periplasm, encoded by WP_066884967.1.
- Sulfite [extracellular space] <=> Sulfite [periplasm]. Sulfite transport via diffusion (extracellular to periplasm), encoded by WP_083518237.1 or WP_088178945.1.
- Sulfate [extracellular space] <=> Sulfate [periplasm]. Sulfate transport via diffusion (extracellular to periplasm), encoded by WP_083518237.1 or WP_088178945.1.
- Taurine [extracellular space] <=> Taurine [periplasm]. Taurine transport via diffusion (extracellular to periplasm), encoded by WP_083518237.1 or WP_088178945.1.
- Tetrathionate [extracellular space] <=> Tetrathionate [periplasm]. Tetrathionate transport via diffusion extracellular to periplasm, encoded by WP_066884967.1.
- Thiosulfate [extracellular space] <=> Thiosulfate [periplasm]. Thiosulfate transport via diffusion (extracellular to periplasm), encoded by WP_083518237.1 or WP_088178945.1.
- L-Valine [extracellular space] <=> L-Valine [periplasm]. L-valine transport via diffusion (extracellular to periplasm), encoded by WP_083518237.1 or WP_088178945.1.
- Zinc [extracellular space] <=> Zinc [periplasm]. Zinc (Zn+2) transport via diffusion (extracellular to periplasm), encoded by WP_083518237.1 or WP_088178945.1.

Subsystem: Transport, Outer Membrane Porin